Organism: Rattus norvegicus (translated from human by orthology)

Regulation collected from pathway and interaction resources:
- A0A0G2JSI8 regulates transcription of [this gene product] [HTRIdb; PMID 20610535]
- A6JC71 induces transcription of [this gene product] [ExTRI, KEGG-MEDICUS; PMID 17360776]
- E2f4 regulates transcription of [this gene product] [HTRIdb; PMID 17531812]
- Binding partners, no direction known: Kash5 [HuRI, IntAct; PMID 25416956, 27107012, 32296183]; Q6MG87 [HuRI, IntAct; PMID 32296183]

Target: Ripply2
Identifier: D3ZRE0